Phenylacetate degradation in Cedecea neteri

Class: Aromatic compound metabolism. Proteins placed by automatic annotation (unreviewed entries).

Member: phenylacetate--CoA ligase (EC 6.2.1.30). Genes: JT31_00515 (A0A089PY52)
  2-phenylacetate + ATP + CoA = phenylacetyl-CoA + AMP + diphosphate [RHEA:20956]
